# Carbapenem biosynthesis - Aureibaculum algae
KEGG pathway fbe00332
Organism: Aureibaculum algae (Prokaryotes > Bacteria > Bacteroidota > Aureibaculum)
Genes are placed on KEGG's reference pathway by orthology. The organism may not use every step.
Class: Metabolism > Biosynthesis of other secondary metabolites

Carbapenems are broad-spectrum beta-lactam antibiotics, which are often considered as the antibiotics of last resort. A naturally occurring carbapenem, thienamycin, was first discovered in Streptomyces cattleya. This diagram shows how a simple carbapenem, carbapenem-3-carboxylate, is synthesized from malonyl-CoA and pyrroline-5-carboxylate. For structurally complex carbapenems, such as thienamycin, olivanic acid, epi-thienamycin and carbapenems of the OA-6129 group, uncertainty remains about the mechanism and timing for the inversion of the C-5 carbapenam bridgehead, the desaturation of the C-2/C-3 bond and the attachment of the C-2 and C-6 side chains.

Reactions
  L-Glutamate => L-Glutamyl 5-phosphate. ATP + L-Glutamate <=> ADP + L-Glutamyl 5-phosphate (R00239, EC 2.7.2.11). Catalysed by glutamate 5-kinase: proB (FF125_09995), proB (FF125_17850).
  L-Glutamyl 5-phosphate => L-Glutamate 5-semialdehyde. L-Glutamate 5-semialdehyde + Orthophosphate + NADP+ <=> L-Glutamyl 5-phosphate + NADPH + H+ (R03313, EC 1.2.1.41). Catalysed by glutamate-5-semialdehyde dehydrogenase: FF125_10000, FF125_17855.
